# cell > division;protein > degradation

Organism: Chlamydomonas reinhardtii
Source: MapMan bin assignment (MapMan 3, JGI v5.5)

cell > division;protein > degradation > ubiquitin (7):
CHLRE_13g562950v5 CHLRE_13g571850v5 CHLRE_01g038151v5 CHLRE_02g119700v5 CHLRE_12g556650v5 CHLRE_02g117250v5 CHLRE_06g269950v5

cell > division;protein > degradation > metalloprotease;protein (1):
- CHLRE_09g393950v5 (uncharacterized protein)

cell > division;protein > degradation > AAA type;protein (1):
- CHLRE_09g398550v5 (uncharacterized protein)

Parent bin: cell > division;protein
Child terms with annotated genes: cell > division;protein > degradation > ubiquitin (7); cell > division;protein > degradation > metalloprotease;protein (1); cell > division;protein > degradation > AAA type;protein (1)
